EMBL GEMs Hydrocarboniphaga effusa AP103: Citric Acid Cycle
Organism: Hydrocarboniphaga effusa AP103
12 reactions and 17 genes.
The model file names no subsystems; reactions are grouped by the subsystem or pathway that their identifiers have in BiGG, VMH, KEGG or MetaCyc, so a group may be only a fragment of its pathway.

1. Oxoglutarate dehydrogenase (dihydrolipoamide S-succinyltransferase), EC 2.3.1.61
   CoA + S Succinyldihydrolipoamide -> Succinyl-CoA + Dihydrolipoamide  (cytosol)
   Genes: WP_007183215.1 or WP_007187457.1

2. Succinyl-CoA synthetase (ADP-forming), EC 6.2.1.5
   ATP + CoA + Succinate <-> ADP + Phosphate + Succinyl-CoA  (cytosol)
   Genes: WP_007185372.1 and WP_007185373.1

3. Fumarase, EC 4.2.1.2
   Fumarate + H2O <-> L-Malate  (cytosol)
   Genes: WP_007183406.1 or WP_007187479.1

4. Malate dehydrogenase, EC 1.1.1.37
   L-Malate + NAD+ <-> H+ + NADH + Oxaloacetate  (cytosol)
   Genes: WP_007184565.1 or WP_040453176.1 or WP_083844403.1

5. Citrate synthase, EC 2.3.3.3
   Acetyl-CoA + H2O + Oxaloacetate -> Citrate + CoA + H+  (cytosol)
   Genes: WP_007184643.1

6. Aconitase, EC 4.2.1.3
   Citrate <-> Isocitrate  (cytosol)
   Genes: WP_007187419.1 or WP_007187420.1

7. Aconitase (half-reaction B, Isocitrate hydro-lyase), EC 4.2.1.3
   Cis-Aconitate + H2O <-> Isocitrate  (cytosol)
   Genes: WP_007187419.1 or WP_007187420.1

8. Isocitrate dehydrogenase (NADP), EC 1.1.1.42
   Isocitrate + NADP+ <-> 2-Oxoglutarate + CO2 + NADPH  (cytosol)
   Genes: WP_007185976.1

9. 2-Oxogluterate dehydrogenase, EC 2.3.1.61
   2-Oxoglutarate + CoA + NAD+ -> CO2 + NADH + Succinyl-CoA  (cytosol)
   Genes: WP_007187451.1 and WP_007187457.1 and WP_007187458.1

10. Aconitase (half-reaction A, Citrate hydro-lyase), EC 4.2.1.3
   Citrate <-> Cis-Aconitate + H2O  (cytosol)
   Genes: WP_007187419.1 or WP_007187420.1

11. Citrate lyase, EC 4.1.3.6
   Citrate -> Acetate + Oxaloacetate  (cytosol)
   Genes: WP_007185493.1

12. Succinate dehydrogenase, EC 1.3.5.1
   FADH2 + Fumarate -> FAD + Succinate  (cytosol)
   Genes: WP_007183935.1